Protein homeostasis > ubiquitin-proteasome system > ubiquitin-fold protein conjugation > Cullin-based ubiquitylation complexes > CUL3-BTB E3 ubiquitin ligase complexes > BTB/POZ substrate adaptor activities > substrate adaptor (DOT3)
Coffea canephora, MapMan bin assignment (PLAZA 5.0)

Identifier: 19.2.2.8.2.2.10
Parent bin: Protein homeostasis > ubiquitin-proteasome system > ubiquitin-fold protein conjugation > Cullin-based ubiquitylation complexes > CUL3-BTB E3 ubiquitin ligase complexes > BTB/POZ substrate adaptor activities

Genes assigned to this bin (1):
- Cc01_g17030
